Pathway: Arginine biosynthesis - Berryella wangjianweii
KEGG pathway bwa00220
Organism: Berryella wangjianweii (Prokaryotes > Bacteria > Actinomycetota > Berryella)
Derived from the reference map by orthology, which does not show that the pathway is active here.
Class: Metabolism > Amino acid metabolism

Ornithine biosynthesis, glutamate => ornithine (module M00028, complete in this genome):
(1) L-Glutamate => N-Acetyl-L-glutamate. Acetyl-CoA + L-Glutamate <=> CoA + N-Acetyl-L-glutamate (R00259, EC 2.3.1.1). Catalysed by glutamate N-acetyltransferase / amino-acid N-acetyltransferase: argJ (HLV38_05995).
(2) N-Acetyl-L-glutamate => N-Acetyl-L-glutamate 5-phosphate. ATP + N-Acetyl-L-glutamate <=> ADP + N-Acetyl-L-glutamate 5-phosphate (R02649, EC 2.7.2.8). Catalysed by acetylglutamate kinase: argB (HLV38_04890).
(3) N-Acetyl-L-glutamate 5-phosphate => N-Acetyl-L-glutamate 5-semialdehyde. N-Acetyl-L-glutamate 5-semialdehyde + Orthophosphate + NADP+ <=> N-Acetyl-L-glutamate 5-phosphate + NADPH + H+ (R03443, EC 1.2.1.38). Catalysed by N-acetyl-gamma-glutamyl-phosphate reductase: HLV38_05990.
(4) N-Acetyl-L-glutamate 5-semialdehyde => N-Acetylornithine. N-Acetylornithine + 2-Oxoglutarate <=> N-Acetyl-L-glutamate 5-semialdehyde + L-Glutamate (R02283, EC 2.6.1.11). Catalysed by acetylornithine/N-succinyldiaminopimelate aminotransferase: HLV38_06000.
(5) N-Acetylornithine <=> L-Ornithine. N-Acetylornithine + L-Glutamate <=> L-Ornithine + N-Acetyl-L-glutamate (R02282, EC 2.3.1.35). Catalysed by glutamate N-acetyltransferase / amino-acid N-acetyltransferase: argJ.

Arginine biosynthesis, ornithine => arginine (module M00844, complete in this genome):
(1) Carbamoyl phosphate + L-Ornithine => L-Citrulline. Carbamoyl phosphate + L-Ornithine <=> Orthophosphate + L-Citrulline (R01398, EC 2.1.3.3). Catalysed by ornithine carbamoyltransferase: argF (HLV38_01905), argF (HLV38_07025).
(2) L-Citrulline + L-Aspartate => N-(L-Arginino)succinate. ATP + L-Citrulline + L-Aspartate <=> AMP + Diphosphate + N-(L-Arginino)succinate (R01954, EC 6.3.4.5). Catalysed by argininosuccinate synthase: HLV38_06005.
(3) N-(L-Arginino)succinate => L-Arginine + Fumarate. N-(L-Arginino)succinate <=> Fumarate + L-Arginine (R01086, EC 4.3.2.1). Catalysed by argininosuccinate lyase: argH (HLV38_06010).

Ornithine-ammonia cycle (module M00978, partly present):
(1) Ammonia => L-Glutamine. ATP + L-Glutamate + Ammonia <=> ADP + Orthophosphate + L-Glutamine (R00253, EC 6.3.1.2). Catalysed by glutamine synthetase: HLV38_00095, HLV38_01275.
(2) L-Glutamine => Carbamoyl phosphate. 2 ATP + L-Glutamine + HCO3- + H2O <=> 2 ADP + Orthophosphate + L-Glutamate + Carbamoyl phosphate (R00575, EC 6.3.5.5). Catalysed by carbamoyl-phosphate synthase large subunit: carB (HLV38_01880); carbamoyl-phosphate synthase small subunit: carA (HLV38_01885).
(3) Carbamoyl phosphate => L-Citrulline. Reaction R01398 (argF), as in step 1 of module M00844.
(4) L-Citrulline => N-(L-Arginino)succinate. Reaction R01954 (HLV38_06005), as in step 2 of module M00844.
(5) N-(L-Arginino)succinate => L-Arginine. Reaction R01086 (argH), as in step 3 of module M00844.
(6) L-Arginine => CO2 + Ammonia. Reaction R13308. No gene is listed for this step.

Further reactions:
* Ammonia <=> Carbamoyl phosphate. ATP + Ammonia + HCO3- <=> ADP + Carbamoyl phosphate + H2O (R00150, EC 2.7.2.2). Catalysed by carbamate kinase: arcC (HLV38_01910).
* L-Glutamate <=> Ammonia. L-Glutamate + NADP+ + H2O <=> 2-Oxoglutarate + Ammonia + NADPH + H+ (R00248, EC 1.4.1.4). Catalysed by glutamate dehydrogenase (NADP+): gdhA (HLV38_03310).
* L-Glutamine => Ammonia. L-Glutamine + H2O <=> L-Glutamate + Ammonia (R00256, EC 6.3.5.5). Catalysed by carbamoyl-phosphate synthase large subunit: carB; carbamoyl-phosphate synthase small subunit: carA.
* 2-Oxoglutarate => L-Glutamate. L-Aspartate + 2-Oxoglutarate <=> Oxaloacetate + L-Glutamate (R00355, EC 2.6.1.1). Catalysed by aspartate aminotransferase: HLV38_06825.

Modules complete in this genome:
* Ornithine biosynthesis, glutamate => ornithine (M00028)
* Arginine biosynthesis, ornithine => arginine (M00844)
